Organism: Mus musculus

Inferred computationally, by protein orthology, from the curated human pathway; names of forms and residue numbers follow that pathway's proteins.

Steps:

Reaction 1: Activation of TRESK
Reaction: K+ [cytosol] → K+ [extracellular region]
Catalysed by: TRESK homodimer [plasma membrane], potassium channel activity
Where:
  TRESK homodimer = complex of 2 KCNK18
References, PMID: 20871611

Genes (1): Kcnk18

These steps make up the pathway: TWIK-related spinal cord K+ channel (TRESK)
Reactome R-MMU-1299344; GO: potassium ion transmembrane transport (GO:0071805)

Part of: Tandem pore domain potassium channels

References, PMID: 20215114